A KEGG organism pathway
Organism: Corynebacterium liangguodongii (Prokaryotes > Bacteria > Actinomycetota > Corynebacterium)
The steps and any description are KEGG's general ones. This genome's genes are matched to them by orthology.

## Reaction sequence 1
(1) UDP-glucose <=> UDP-alpha-D-galactose (R00291, EC 5.1.3.2). Catalysed by UDP-glucose 4-epimerase: galE (C3E79_01375), galE (C3E79_06435).
(2) UDP-alpha-D-galactose <=> UDP-alpha-D-galactofuranose (R00505, EC 5.4.99.9). Catalysed by UDP-galactopyranose mutase: glf (C3E79_10520).

## Further reactions
- alpha-D-Galactose => alpha-D-Galactose 1-phosphate. ATP + alpha-D-Galactose <=> ADP + alpha-D-Galactose 1-phosphate (R01092, EC 2.7.1.6). Catalysed by galactokinase: C3E79_07860.
- D-Tagatose 6-phosphate <=> D-Tagatose 1,6-bisphosphate. D-Tagatose 6-phosphate + ATP <=> D-Tagatose 1,6-bisphosphate + ADP (R03236, EC 2.7.1.11). Catalysed by ATP-dependent phosphofructokinase / diphosphate-dependent phosphofructokinase: C3E79_04675.
- alpha-D-Glucose <=> alpha-D-Glucose 6-phosphate. ATP + alpha-D-Glucose <=> ADP + alpha-D-Glucose 6-phosphate (R01786, EC 2.7.1.2). Catalysed by glucokinase: C3E79_01425, C3E79_07645.
- Sucrose => D-Glucose + D-Fructose. Sucrose + H2O <=> D-Fructose + D-Glucose (R00801, EC 3.2.1.26). Catalysed by beta-fructofuranosidase: C3E79_04255.
- Raffinose => Melibiose. Raffinose + H2O <=> Melibiose + D-Fructose (R02410, EC 3.2.1.26). Catalysed by beta-fructofuranosidase: C3E79_04255.
- Stachyose => D-Gal alpha 1->6D-Gal alpha 1->6D-Glucose. Stachyose + H2O <=> D-Gal alpha 1->6D-Gal alpha 1->6D-Glucose + D-Fructose (R03635, EC 3.2.1.26). Catalysed by beta-fructofuranosidase: C3E79_04255.
- D-Glucose 1-phosphate <=> UDP-glucose. UTP + D-Glucose 1-phosphate <=> Diphosphate + UDP-glucose (R00289, EC 2.7.7.9). Catalysed by UTP--glucose-1-phosphate uridylyltransferase: C3E79_03550.
- D-Glucose 1-phosphate <=> alpha-D-Glucose 6-phosphate (R00959, EC 5.4.2.2). Catalysed by phosphoglucomutase: C3E79_08975.

The pathway described above: Galactose metabolism - Corynebacterium liangguodongii
KEGG pathway clia00052
Class: Metabolism > Carbohydrate metabolism

## Modules complete in this genome
- UDP-Galf biosynthesis, UDP-Glc => UDP-Galf (M01004)
